A KEGG organism pathway
Organism: Anopheles stephensi (Asian malaria mosquito) (Eukaryotes > Animals > Insects > Diptera)
The steps and any description are KEGG's general ones. This genome's genes are matched to them by orthology.

Reaction sequence 1
1) GTP => Formamidopyrimidine nucleoside triphosphate. GTP + H2O <=> Formamidopyrimidine nucleoside triphosphate (R00428, EC 3.5.4.16). Catalysed by GTP cyclohydrolase IA: 118509601, 118516337.
2) Formamidopyrimidine nucleoside triphosphate => 2,5-Diaminopyrimidine nucleoside triphosphate. Formamidopyrimidine nucleoside triphosphate + H2O <=> 2,5-Diaminopyrimidine nucleoside triphosphate + Formate (R05046, EC 3.5.4.16). Catalysed by GTP cyclohydrolase IA: 118509601, 118516337.
3) 2,5-Diaminopyrimidine nucleoside triphosphate <=> 2,5-Diamino-6-(5'-triphosphoryl-3',4'-trihydroxy-2'-oxopentyl)-amino-4-oxopyrimidine (R05048, EC 3.5.4.16). Catalysed by GTP cyclohydrolase IA: 118509601, 118516337.
4) 2,5-Diamino-6-(5'-triphosphoryl-3',4'-trihydroxy-2'-oxopentyl)-amino-4-oxopyrimidine => 7,8-Dihydroneopterin 3'-triphosphate. 7,8-Dihydroneopterin 3'-triphosphate + H2O <=> 2,5-Diamino-6-(5'-triphosphoryl-3',4'-trihydroxy-2'-oxopentyl)-amino-4-oxopyrimidine (R04639, EC 3.5.4.16). Catalysed by GTP cyclohydrolase IA: 118509601, 118516337.
5) 7,8-Dihydroneopterin 3'-triphosphate => 6-Pyruvoyltetrahydropterin. 7,8-Dihydroneopterin 3'-triphosphate <=> 6-Pyruvoyltetrahydropterin + Triphosphate (R04286, EC 4.2.3.12). Catalysed by 6-pyruvoyltetrahydropterin/6-carboxytetrahydropterin synthase: purple (118511756).
6) 6-Pyruvoyltetrahydropterin => Tetrahydrobiopterin. Tetrahydrobiopterin + 2 NADP+ <=> 6-Pyruvoyltetrahydropterin + 2 NADPH + 2 H+ (R08208, EC 1.1.1.153). Catalysed by sepiapterin reductase: 118513853.

Reaction sequence 2
1) GTP => (8S)-3',8-Cyclo-7,8-dihydroguanosine 5'-triphosphate. GTP + S-Adenosyl-L-methionine + Reduced acceptor <=> (8S)-3',8-Cyclo-7,8-dihydroguanosine 5'-triphosphate + 5'-Deoxyadenosine + L-Methionine + Acceptor (R09394, EC 4.1.99.22). Catalysed by GTP 3',8-cyclase / cyclic pyranopterin monophosphate synthase: Mocs1 (118510483).
2) (8S)-3',8-Cyclo-7,8-dihydroguanosine 5'-triphosphate => Precursor Z. (8S)-3',8-Cyclo-7,8-dihydroguanosine 5'-triphosphate + H2O <=> Precursor Z + Diphosphate (R11372, EC 4.6.1.17). Catalysed by GTP 3',8-cyclase / cyclic pyranopterin monophosphate synthase: Mocs1.
3) Precursor Z => Molybdopterin. Precursor Z + 2 Thiocarboxy-[sulfur-carrier protein] <=> Molybdopterin + 2 Sulfur-carrier protein (R09395, EC 2.8.1.12). Catalysed by molybdopterin synthase catalytic subunit: Mocs2B (118504659).
4) Molybdopterin => Adenylated molybdopterin. ATP + Molybdopterin <=> Diphosphate + Adenylated molybdopterin (R09726, EC 2.7.7.75). Catalysed by gephyrin: cin (118506265).
5) Adenylated molybdopterin => Molybdoenzyme molybdenum cofactor. Adenylated molybdopterin + Molybdate <=> Molybdoenzyme molybdenum cofactor + AMP + H2O (R09735, EC 2.10.1.1). Catalysed by gephyrin: cin.

Reaction sequence 3 (genes listed for only part of it)
1) GTP => Formamidopyrimidine nucleoside triphosphate. Reaction R00428 (118509601, 118516337), as in step 1 of reaction sequence 1.
2) Formamidopyrimidine nucleoside triphosphate => 2,5-Diaminopyrimidine nucleoside triphosphate. Reaction R05046 (118509601, 118516337), as in step 2 of reaction sequence 1.
3) 2,5-Diaminopyrimidine nucleoside triphosphate => 2,5-Diamino-6-(5'-triphosphoryl-3',4'-trihydroxy-2'-oxopentyl)-amino-4-oxopyrimidine. Reaction R05048 (118509601, 118516337), as in step 3 of reaction sequence 1.
4) 2,5-Diamino-6-(5'-triphosphoryl-3',4'-trihydroxy-2'-oxopentyl)-amino-4-oxopyrimidine => 7,8-Dihydroneopterin 3'-triphosphate. Reaction R04639 (118509601, 118516337), as in step 4 of reaction sequence 1.
5) 7,8-Dihydroneopterin 3'-triphosphate => Dihydroneopterin phosphate. Reaction R04638. No gene is listed for this step.
6) Dihydroneopterin phosphate => 7,8-Dihydroneopterin. Reaction R04621. No gene is listed for this step.
* Alternative to steps 5-6: 7,8-Dihydroneopterin 3'-triphosphate => 7,8-Dihydroneopterin. 7,8-Dihydroneopterin 3'-triphosphate + 3 H2O <=> 7,8-Dihydroneopterin + 3 Orthophosphate (R04620, EC 3.1.3.1). Catalysed by alkaline phosphatase: 118505202, 118506107, 118507492, 118508213, 118509032, 118509561, 118517598, 118517599, 118517600.
7) 7,8-Dihydroneopterin => 6-(Hydroxymethyl)-7,8-dihydropterin. Reaction R03504. No gene is listed for this step.
8) 6-(Hydroxymethyl)-7,8-dihydropterin => 6-Hydroxymethyl-7,8-dihydropterin diphosphate. Reaction R03503. No gene is listed for this step.
9) From the product of step 7: 6-(Hydroxymethyl)-7,8-dihydropterin => Dihydropteroate. Reaction R03066. No gene is listed for this step.
10) From the product of step 8: 6-Hydroxymethyl-7,8-dihydropterin diphosphate => Dihydropteroate. Reaction R03067. No gene is listed for this step.
11) Dihydropteroate => Dihydrofolate. ATP + Dihydropteroate + L-Glutamate <=> ADP + Orthophosphate + Dihydrofolate (R02237, EC 6.3.2.17). Catalysed by folylpolyglutamate synthase: Fpgs1 (118510918).
12) Dihydrofolate <=> Tetrahydrofolate. Tetrahydrofolate + NAD+ <=> Dihydrofolate + NADH + H+ (R00936, EC 1.5.1.3). Catalysed by dihydrofolate reductase: Dhfr (118510973). Alternatively: Tetrahydrofolate + NADP+ <=> Dihydrofolate + NADPH + H+ (R00939, EC 1.5.1.3). Catalysed by dihydrofolate reductase: Dhfr.

Further reactions
* 7,8-Dihydroneopterin 3'-triphosphate => 6-Carboxy-5,6,7,8-tetrahydropterin. 7,8-Dihydroneopterin 3'-triphosphate + H2O <=> 6-Carboxy-5,6,7,8-tetrahydropterin + Acetaldehyde + Triphosphate (R09959, EC 4.1.2.50). Catalysed by 6-pyruvoyltetrahydropterin/6-carboxytetrahydropterin synthase: purple.
* Dihydrofolate <=> Folate. Dihydrofolate + NAD+ <=> Folate + NADH + H+ (R02235, EC 1.5.1.3). Catalysed by dihydrofolate reductase: Dhfr.
* Folate => Tetrahydrofolate. Tetrahydrofolate + 2 NAD+ <=> Folate + 2 NADH + 2 H+ (R00937, EC 1.5.1.3). Catalysed by dihydrofolate reductase: Dhfr.
* Tetrahydrofolate <=> THF-L-glutamate. ATP + Tetrahydrofolate + L-Glutamate <=> ADP + Orthophosphate + THF-L-glutamate (R00942, EC 6.3.2.17). Catalysed by folylpolyglutamate synthase: Fpgs1.
* Folate => Tetrahydrofolate. Tetrahydrofolate + 2 NADP+ <=> Folate + 2 NADPH + 2 H+ (R00940, EC 1.5.1.3). Catalysed by dihydrofolate reductase: Dhfr.
* Dihydrofolate <=> Folate. Dihydrofolate + NADP+ <=> Folate + NADPH + H+ (R02236, EC 1.5.1.3). Catalysed by dihydrofolate reductase: Dhfr.
* 6-Pyruvoyltetrahydropterin => 6-Lactoyl-5,6,7,8-tetrahydropterin. 6-Lactoyl-5,6,7,8-tetrahydropterin + NADP+ <=> 6-Pyruvoyltetrahydropterin + NADPH + H+ (R04285, EC 1.1.1.21). Catalysed by aldehyde reductase: 118503756, 118503768, 118503769, 118503770, 118503771, 118503778, 118510997.
* 6-Lactoyl-5,6,7,8-tetrahydropterin => Tetrahydrobiopterin. Tetrahydrobiopterin + NADP+ <=> 6-Lactoyl-5,6,7,8-tetrahydropterin + NADPH + H+ (R01813, EC 1.1.1.153). Catalysed by sepiapterin reductase: 118513853.
* Tetrahydrobiopterin => 4a-Hydroxytetrahydrobiopterin. L-Phenylalanine + Tetrahydrobiopterin + Oxygen <=> L-Tyrosine + 4a-Hydroxytetrahydrobiopterin (R07211, EC 1.14.16.1). Catalysed by phenylalanine-4-hydroxylase: 118513118.
* 4a-Hydroxytetrahydrobiopterin => Dihydrobiopterin. 4a-Hydroxytetrahydrobiopterin <=> Dihydrobiopterin + H2O (R04734, EC 4.2.1.96). Catalysed by 4a-hydroxytetrahydrobiopterin dehydratase: Pcd (118506409).
* Dihydrobiopterin <=> Tetrahydrobiopterin. Dihydrobiopterin + NADH + H+ <=> Tetrahydrobiopterin + NAD+ (R01793, EC 1.5.1.34). Catalysed by dihydropteridine reductase: Dhpr (118507595).
* Tetrahydrobiopterin => 4a-Hydroxytetrahydrobiopterin. L-Tyrosine + Tetrahydrobiopterin + Oxygen <=> 3,4-Dihydroxy-L-phenylalanine + 4a-Hydroxytetrahydrobiopterin (R07212, EC 1.14.16.2). Catalysed by tyrosine 3-monooxygenase: ple (118510885).
* Tetrahydrobiopterin => 4a-Hydroxytetrahydrobiopterin. L-Tryptophan + Tetrahydrobiopterin + Oxygen <=> 5-Hydroxy-L-tryptophan + 4a-Hydroxytetrahydrobiopterin (R07213, EC 1.14.16.4). Catalysed by tryptophan 5-monooxygenase: Trhn (118510078).
* Dihydrobiopterin <=> Tetrahydrobiopterin. Dihydrobiopterin + NADPH + H+ <=> Tetrahydrobiopterin + NADP+ (R01794, EC 1.5.1.34). Catalysed by dihydropteridine reductase: Dhpr.
* 7,8-Dihydrobiopterin => Tetrahydrobiopterin. Tetrahydrobiopterin + NADP+ <=> 7,8-Dihydrobiopterin + NADPH + H+ (R11765, EC 1.5.1.3). Catalysed by dihydrofolate reductase: Dhfr.
* Sepiapterin => 7,8-Dihydrobiopterin. 7,8-Dihydrobiopterin + NADP+ <=> Sepiapterin + NADPH + H+ (R02975, EC 1.1.1.153). Catalysed by sepiapterin reductase: 118513853.
* 6-Pyruvoyltetrahydropterin => 6-(1'-Hydroxy-2'-oxopropyl)-tetrahydropterin. 6-(1'-Hydroxy-2'-oxopropyl)-tetrahydropterin + NADP+ <=> 6-Pyruvoyltetrahydropterin + NADPH + H+ (R11763, EC 1.1.1.153). Catalysed by sepiapterin reductase: 118513853.
* 6-(1'-Hydroxy-2'-oxopropyl)-tetrahydropterin => Tetrahydrobiopterin. Tetrahydrobiopterin + NADP+ <=> 6-(1'-Hydroxy-2'-oxopropyl)-tetrahydropterin + NADPH + H+ (R11764, EC 1.1.1.21). Catalysed by aldehyde reductase: 118503756, 118503768, 118503769, 118503770, 118503771, 118503778, 118510997.
* Molybdoenzyme molybdenum cofactor => Thio-molybdenum cofactor. Molybdoenzyme molybdenum cofactor + L-Cysteine + Reduced acceptor + H+ <=> Thio-molybdenum cofactor + L-Alanine + H2O + Acceptor (R11583, EC 2.8.1.9). Catalysed by molybdenum cofactor sulfurtransferase: mal (118517503).
* THF-polyglutamate <=> THF-polyglutamate. ATP + THF-polyglutamate(n) + L-Glutamate <=> ADP + Orthophosphate + THF-polyglutamate(n+1) (R04241, EC 6.3.2.17). Catalysed by folylpolyglutamate synthase: Fpgs1.
* THF-polyglutamate => Tetrahydrofolate. THF-polyglutamate + (n-1) H2O <=> Tetrahydrofolate + (n-1) L-Glutamate (R04242, EC 3.4.19.9). Catalysed by gamma-glutamyl hydrolase: 118513097.

The pathway described above: Folate biosynthesis - Anopheles stephensi (Asian malaria mosquito)
KEGG pathway aste00790
Class: Metabolism > Metabolism of cofactors and vitamins

Modules complete in this genome
* Tetrahydrobiopterin biosynthesis, GTP => BH4 (M00842)
* Molybdenum cofactor biosynthesis, GTP => molybdenum cofactor (M00880)
